UDP-alpha-D-xylose biosynthesis in Cereibacter ovatus

Class: Nucleotide-sugar biosynthesis. Proteins placed by automatic annotation (unreviewed entries).

Other members. Genes: SAMN05878503_10983 (A0A285CW83)
